Pathway: Other glycan degradation - Mucilaginibacter celer
KEGG pathway muh00511
Organism: Mucilaginibacter celer (Prokaryotes > Bacteria > Bacteroidota > Mucilaginibacter)
The steps and any description are KEGG's general ones. This genome's genes are matched to them by orthology.
Class: Metabolism > Glycan biosynthesis and metabolism

## Genes
HYN43_014575: SGNH/GDSL hydrolase family protein [K01186; EC 3.2.1.18]
HYN43_009620: DUF4982 domain-containing protein [K01190; EC 3.2.1.23]
HYN43_009630: DUF4982 domain-containing protein [K01190; EC 3.2.1.23]
HYN43_009675: DUF4982 domain-containing protein [K01190; EC 3.2.1.23]
HYN43_006380: DUF4981 domain-containing protein [K01190; EC 3.2.1.23]
HYN43_020070: DUF4982 domain-containing protein [K01190; EC 3.2.1.23]
HYN43_003675: DUF4982 domain-containing protein [K01190; EC 3.2.1.23]
HYN43_024920: beta-N-acetylhexosaminidase [K12373; EC 3.2.1.52]
HYN43_012680: beta-hexosaminidase [K12373; EC 3.2.1.52]
HYN43_027070: beta-N-acetylhexosaminidase [K12373; EC 3.2.1.52]
HYN43_002150: beta-hexosaminidase [K12373; EC 3.2.1.52]
HYN43_002220: beta-N-acetylhexosaminidase [K12373; EC 3.2.1.52]
HYN43_006660: beta-N-acetylhexosaminidase [K12373; EC 3.2.1.52]
HYN43_006855: beta-hexosaminidase [K12373; EC 3.2.1.52]
HYN43_003440: glycosyl hydrolase [K01191; EC 3.2.1.24]
HYN43_029160: glycoside hydrolase [K01191; EC 3.2.1.24]
HYN43_016450: alpha-L-fucosidase [K01206; EC 3.2.1.51]
HYN43_016455: alpha-L-fucosidase [K01206; EC 3.2.1.51]
HYN43_009575: glycoside hydrolase family 29 [K01206; EC 3.2.1.51]
HYN43_009615: alpha-L-fucosidase [K01206; EC 3.2.1.51]
HYN43_009715: alpha-L-fucosidase [K01206; EC 3.2.1.51]
HYN43_010155: glycosyl hydrolase [K01206; EC 3.2.1.51]
HYN43_014605: hypothetical protein [K01206; EC 3.2.1.51]
HYN43_002025: alpha-L-fucosidase [K01206; EC 3.2.1.51]
HYN43_002040: alpha-L-fucosidase [K01206; EC 3.2.1.51]
HYN43_015395: carbohydrate-binding protein [K01206; EC 3.2.1.51]
HYN43_006860: hypothetical protein [K01206; EC 3.2.1.51]
HYN43_014610: glycoside hydrolase family 95 protein [K15923; EC 3.2.1.51]
HYN43_015385: glycoside hydrolase family 95 protein [K15923; EC 3.2.1.51]
HYN43_007255: glycoside hydrolase family 95 protein [K15923; EC 3.2.1.51]
HYN43_006795: hypothetical protein [K15923; EC 3.2.1.51]
HYN43_014080: glycosylasparaginase [K01444; EC 3.5.1.26]
HYN43_000880: glycosyl hydrolase [K01201; EC 3.2.1.45]
HYN43_014790: glycosyl hydrolase [K01201; EC 3.2.1.45]
HYN43_023980: glucosylceramidase [K01201; EC 3.2.1.45]
HYN43_023990: glucan endo-1,6-beta-glucosidase [K01201; EC 3.2.1.45]
HYN43_024240: glucosylceramidase [K01201; EC 3.2.1.45]
